A KEGG organism pathway
Organism: Adhaeretor mobilis (Prokaryotes > Bacteria > Planctomycetota > Adhaeretor)
The steps and any description are KEGG's general ones. This genome's genes are matched to them by orthology.

Reaction sequence 1
1. L-Serine <=> O-Acetyl-L-serine. L-Serine + Acetyl-CoA <=> O-Acetyl-L-serine + CoA (R00586, EC 2.3.1.30). Catalysed by serine O-acetyltransferase: cysE (HG15A2_35260).
2. O-Acetyl-L-serine + Hydrogen sulfide => L-Cysteine. O-Acetyl-L-serine + Hydrogen sulfide <=> L-Cysteine + Acetate (R00897, EC 2.5.1.47). Catalysed by cysteine synthase: cysK1 (HG15A2_26960).

Reaction sequence 2 (genes listed for only part of it)
1. L-Aspartate => 4-Phospho-L-aspartate. ATP + L-Aspartate <=> ADP + 4-Phospho-L-aspartate (R00480, EC 2.7.2.4). Catalysed by aspartate kinase: lysC (HG15A2_10710).
2. 4-Phospho-L-aspartate => L-Aspartate 4-semialdehyde. L-Aspartate 4-semialdehyde + Orthophosphate + NADP+ <=> 4-Phospho-L-aspartate + NADPH + H+ (R02291, EC 1.2.1.11). Catalysed by aspartate-semialdehyde dehydrogenase: asd (HG15A2_38900).
3. L-Aspartate 4-semialdehyde <=> L-Homoserine. L-Homoserine + NAD+ <=> L-Aspartate 4-semialdehyde + NADH + H+ (R01773, EC 1.1.1.3). Catalysed by homoserine dehydrogenase: hom (HG15A2_10690). Alternatively: L-Homoserine + NADP+ <=> L-Aspartate 4-semialdehyde + NADPH + H+ (R01775, EC 1.1.1.3). Catalysed by homoserine dehydrogenase: hom.
4. L-Homoserine <=> O-Succinyl-L-homoserine. Reaction R01777. No gene is listed for this step.
5. O-Succinyl-L-homoserine => L-Cystathionine. O-Succinyl-L-homoserine + L-Cysteine <=> L-Cystathionine + Succinate (R03260, EC 2.5.1.48). Catalysed by cystathionine gamma-synthase: metB (HG15A2_18540).
6. From the product of step 3: L-Homoserine => O-Phospho-L-homoserine. Reaction R01771. No gene is listed for this step.
7. O-Phospho-L-homoserine => L-Cystathionine. Reaction R13363. No gene is listed for this step.
8. L-Cystathionine => L-Homocysteine. Reaction R01286. No gene is listed for this step.
9. L-Homocysteine => L-Methionine. 5-Methyltetrahydrofolate + L-Homocysteine <=> Tetrahydrofolate + L-Methionine (R00946, EC 2.1.1.13). Catalysed by 5-methyltetrahydrofolate--homocysteine methyltransferase: metH (HG15A2_40160).

Reaction sequence 3 (genes listed for only part of it)
1. L-Methionine => S-Adenosyl-L-methionine. Orthophosphate + Diphosphate + S-Adenosyl-L-methionine <=> ATP + L-Methionine + H2O (R00177, EC 2.5.1.6). Catalysed by S-adenosylmethionine synthetase: metK (HG15A2_45300).
2. S-Adenosyl-L-methionine => S-Adenosyl-L-homocysteine. Reaction R04858. No gene is listed for this step.
3. S-Adenosyl-L-homocysteine => L-Homocysteine. S-Adenosyl-L-homocysteine + H2O <=> Adenosine + L-Homocysteine (R00192, EC 3.13.2.1). Catalysed by adenosylhomocysteinase: HG15A2_12120.
4. L-Serine + L-Homocysteine => L-Cystathionine. Reaction R01290. No gene is listed for this step.

Further reactions
* 5-Methylthio-D-ribose => S-Methyl-5-thio-D-ribose 1-phosphate. ATP + 5-Methylthio-D-ribose <=> ADP + S-Methyl-5-thio-D-ribose 1-phosphate (R04143, EC 2.7.1.100). Catalysed by 5-methylthioribose kinase: HG15A2_49340.
* S-Methyl-5-thio-D-ribose 1-phosphate <=> S-Methyl-5-thio-D-ribulose 1-phosphate (R04420, EC 5.3.1.23). Catalysed by methylthioribose-1-phosphate isomerase: mtnA (HG15A2_07380).
* 4-Methylthio-2-oxobutanoic acid => L-Methionine. 4-Methylthio-2-oxobutanoic acid + L-Glutamate <=> L-Methionine + 2-Oxoglutarate (R07396, EC 2.6.1.57). Catalysed by aromatic-amino-acid transaminase: aspC (HG15A2_44680).
* L-Cystathionine <=> L-Cysteine. L-Cystathionine + H2O <=> L-Cysteine + Ammonia + 2-Oxobutanoate (R01001, EC 4.4.1.1). Catalysed by cystathionine gamma-lyase: metC (HG15A2_18550).
* O-Acetyl-L-homoserine => L-Homocysteine. O-Acetyl-L-homoserine + Thiosulfate + Thioredoxin + H+ <=> L-Homocysteine + Sulfite + Thioredoxin disulfide + Acetate (R02026). Catalysed by cystathionine gamma-synthase: metB.
* O-Acetyl-L-homoserine => L-Cystathionine. O-Acetyl-L-homoserine + L-Cysteine <=> L-Cystathionine + Acetate (R03217, EC 2.5.1.48). Catalysed by cystathionine gamma-synthase: metB.
* O-Succinyl-L-homoserine => 2-Oxobutanoate. O-Succinyl-L-homoserine + H2O <=> 2-Oxobutanoate + Succinate + Ammonia (R00999, EC 2.5.1.48). Catalysed by cystathionine gamma-synthase: metB.
* 2-Oxobutanoate <=> (S)-2-Aminobutanoate. (S)-2-Aminobutanoate + 2-Oxoglutarate <=> 2-Oxobutanoate + L-Glutamate (R10991, EC 2.6.1.42). Catalysed by branched-chain amino acid aminotransferase: ilvE_1 (HG15A2_13760), ilvE_2 (HG15A2_13870).
* 2-Oxobutanoate <=> (S)-2-Aminobutanoate. L-Alanine + 2-Oxobutanoate <=> Pyruvate + (S)-2-Aminobutanoate (R10992, EC 2.6.1.44). Catalysed by alanine-glyoxylate transaminase / (R)-3-amino-2-methylpropionate-pyruvate transaminase: dgdA (HG15A2_42190).
* O-Succinyl-L-homoserine => L-Homocysteine. O-Succinyl-L-homoserine + Hydrogen sulfide <=> L-Homocysteine + Succinate (R01288, EC 2.5.1.48). Catalysed by cystathionine gamma-synthase: metB.
* L-Cysteine <=> Pyruvate. L-Cysteine + H2O <=> Hydrogen sulfide + Pyruvate + Ammonia (R00782, EC 4.4.1.1). Catalysed by cystathionine gamma-lyase: metC.
* L-Cystine => Thiocysteine. L-Cystine + H2O <=> Pyruvate + Ammonia + Thiocysteine (R02408, EC 4.4.1.1). Catalysed by cystathionine gamma-lyase: metC.
* L-Serine => Dehydroalanine. L-Serine <=> Dehydroalanine + H2O (R00590, EC 4.3.1.17). Catalysed by L-serine dehydratase: sdaB (HG15A2_16730).
* O-Phospho-L-serine <=> 3-Phosphonooxypyruvate. O-Phospho-L-serine + 2-Oxoglutarate <=> 3-Phosphonooxypyruvate + L-Glutamate (R04173, EC 2.6.1.52). Catalysed by phosphoserine aminotransferase: serC (HG15A2_35480).
* 3-Phosphonooxypyruvate <=> 3-Phospho-D-glycerate. 3-Phospho-D-glycerate + NAD+ <=> 3-Phosphonooxypyruvate + NADH + H+ (R01513, EC 1.1.1.95). Catalysed by D-3-phosphoglycerate dehydrogenase / 2-oxoglutarate reductase: hprA_1 (HG15A2_07980), serA_1 (HG15A2_24150), serA_2 (HG15A2_35490).
* O-Phospho-L-serine => L-Cysteine. O-Phospho-L-serine + Hydrogen sulfide <=> L-Cysteine + Orthophosphate (R07274, EC 2.5.1.47). Catalysed by cysteine synthase: cysK1.
* (2R)-3-Sulfolactate <=> 3-Sulfopyruvate. (2R)-3-Sulfolactate + NAD+ <=> 3-Sulfopyruvate + NADH + H+ (R07136, EC 1.1.1.37). Catalysed by malate dehydrogenase: mdh (HG15A2_33980).

Compounds on the reference map, across all species
S-Adenosyl-L-methionine; S-Adenosyl-L-homocysteine; Pyruvate; L-Alanine; L-Aspartate; Glutathione; Sulfate; L-Serine; L-Methionine; Sulfite; L-Cysteine; 2-Oxobutanoate; L-Homocysteine; 5'-Methylthioadenosine; 3-Phospho-D-glycerate; L-Homoserine; Hydrogen sulfide; Methanethiol; L-Aspartate 4-semialdehyde; L-Cystine; L-Cysteate; 3-Sulfino-L-alanine; D-Cysteine; Mercaptopyruvate; O-Acetyl-L-serine; O-Phospho-L-serine; O-Acetyl-L-homoserine; O-Phospho-L-homoserine; O-Succinyl-L-homoserine; S-Adenosylmethioninamine; 4-Methylthio-2-oxobutanoic acid; 1-Aminocyclopropane-1-carboxylate; L-Homocystine; Thiocysteine; Dehydroalanine; L-Cystathionine; (S)-2-Aminobutanoate; L-Methionine S-oxide; 4-Phospho-L-aspartate; 5-Methylthio-D-ribose; N-Formylmethionine; 3-Phosphonooxypyruvate; S-Inosyl-L-homocysteine; S-Ribosyl-L-homocysteine; S-Methyl-5-thio-D-ribose 1-phosphate; S-Methyl-5-thio-D-ribulose 1-phosphate; Nicotianamine; Aminoacyl-L-methionine; S-Glutathionyl-L-cysteine; 3-Sulfinylpyruvate; 3-Sulfopyruvate; 3-Mercaptolactate; S-Sulfo-L-cysteine; Ethylene; 3-(Methylthio)propanoate; Sulfur dioxide; 1-Deoxy-D-xylulose 5-phosphate; HSO3-; (S)-3-Sulfolactate; (2R)-3-Sulfolactate; 1,2-Dihydroxy-5-(methylthio)pent-1-en-3-one; 2,3-Diketo-5-methylthiopentyl-1-phosphate; 2-Hydroxy-3-keto-5-methylthiopentenyl-1-phosphate; N-Acyl-L-homoserine lactone; 5'-S-Methyl-5'-thioinosine; gamma-L-Glutamyl-L-2-aminobutyrate; Ophthalmate; S-Methyl-1-thio-D-xylulose 5-phosphate

The pathway described above: Cysteine and methionine metabolism - Adhaeretor mobilis
KEGG pathway amob00270
Class: Metabolism > Amino acid metabolism

Cysteine and methionine are sulfur-containing amino acids. Cysteine is synthesized from serine through different pathways in different organism groups. In bacteria and plants, cysteine is converted from serine (via acetylserine) by transfer of hydrogen sulfide. In animals, methionine-derived homocysteine is used as sulfur source and its condensation product with serine (cystathionine) is converted to cysteine. Cysteine is metabolized to pyruvate in multiple routes. Methionine is an essential amino acid, which animals cannot synthesize. In bacteria and plants, methionine is synthesized from aspartate. S-Adenosylmethionine (SAM), synthesized from methionine and ATP, is a methyl group donor in many important transfer reactions including DNA methylation for regulation of gene expression. SAM may also be used to regenerate methionine in the methionine salvage pathway.

Modules complete in this genome
* Cysteine biosynthesis, serine => cysteine (M00021)

Related pathways
* Glycolysis / Gluconeogenesis; Alanine, aspartate and glutamate metabolism; Glycine, serine and threonine metabolism; Valine, leucine and isoleucine biosynthesis; Taurine and hypotaurine metabolism; Glutathione metabolism; Pyruvate metabolism; Propanoate metabolism; Pantothenate and CoA biosynthesis; Terpenoid backbone biosynthesis; Sulfur metabolism
